Pyridoxal phosphate biosynthesis in Ferrimonas balearica DSM 9799

Genome GCF_000148645.1 (Gammaproteobacteria); 6 of 8 orthologous groups present.

- PdxB, 4-phosphoerythronate dehydrogenase (COG1052; EC 1.1.1.290): FBAL_RS09400 (WP_013345361.1, 330 aa), FBAL_RS17160 (WP_013346856.1, 317 aa)
  4-phospho-D-erythronate + NAD(+) = (R)-3-hydroxy-2-oxo-4-phosphooxybutanoate + NADH + H(+)
- dxs, Deoxyxylulose-5-phosphate synthase (COG1154; EC 2.2.1.7): FBAL_RS04545 (WP_013344389.1, 621 aa)
  D-glyceraldehyde 3-phosphate + pyruvate + H(+) = 1-deoxy-D-xylulose 5-phosphate + CO2
- pdxA, 4-hydroxy-L-threonine phosphate dehydrogenase PdxA (COG1995; EC 1.1.1.262): FBAL_RS17205 (WP_013346865.1, 328 aa)
  4-(phosphooxy)-L-threonine + NAD(+) = 3-amino-2-oxopropyl phosphate + CO2 + NADH
- pdxJ, Pyridoxine 5'-phosphate synthase PdxJ (COG0854; EC 2.6.99.2): FBAL_RS03780 (WP_013344250.1, 244 aa)
  3-amino-2-oxopropyl phosphate + 1-deoxy-D-xylulose 5-phosphate = pyridoxine 5'-phosphate + phosphate + 2 H2O + H(+)
- pdxK, Pyridoxal/pyridoxine/pyridoxamine kinase (COG2240; EC 2.7.1.35): FBAL_RS08410 (WP_013345171.1, 284 aa)
  pyridoxal + ATP = pyridoxal 5'-phosphate + ADP + H(+)
- pdxH, Pyridoxine/pyridoxamine 5'-phosphate oxidase (COG0259; EC 1.4.3.5): FBAL_RS07995 (WP_041251228.1, 212 aa)
  (1) pyridoxamine 5'-phosphate + O2 + H2O = pyridoxal 5'-phosphate + H2O2 + NH4(+). (2) pyridoxine 5'-phosphate + O2 = pyridoxal 5'-phosphate + H2O2
Not found in this genome: SNZ1 (COG0214), SNZ2 (COG0311)
